Myo-inositol biosynthesis in Apteryx owenii

Class: Polyol metabolism. Proteins placed by automatic annotation (unreviewed entries).

Sub-pathway: myo-inositol from D-glucose 6-phosphate
Step 1 of 2: inositol-3-phosphate synthase (EC 5.5.1.4). Genes: ENSAOWG00000019187.1 (A0A8B9QPA0)
  D-glucose 6-phosphate = 1D-myo-inositol 3-phosphate [RHEA:10716]
Step 2 of 2: inositol-phosphate phosphatase (EC 3.1.3.25). Genes: ENSAOWG00000018188.1 (A0A8B9QHR6)
  a myo-inositol phosphate + H2O = myo-inositol + phosphate [RHEA:24056]
Step 2 of 2: inositol-phosphate phosphatase (EC 3.1.3.25); D-galactose 1-phosphate phosphatase (EC 3.1.3.94). Genes: ENSAOWG00000002606.1 (A0A8B9S3D9)
  a myo-inositol phosphate + H2O = myo-inositol + phosphate [RHEA:24056]
  alpha-D-galactose 1-phosphate + H2O = D-galactose + phosphate [RHEA:29315]
  adenosine 2'-phosphate + H2O = adenosine + phosphate [RHEA:37343]
  1D-myo-inositol 2-phosphate + H2O = myo-inositol + phosphate [RHEA:44152]
  1D-myo-inositol 1-phosphate + H2O = myo-inositol + phosphate [RHEA:27670]
  glycerol 2-phosphate + H2O = glycerol + phosphate [RHEA:13105]
  1D-myo-inositol 6-phosphate + H2O = myo-inositol + phosphate [RHEA:44160]
  alpha-D-glucose 1-phosphate + H2O = D-glucose + phosphate [RHEA:19933]
  1D-myo-inositol 4-phosphate + H2O = myo-inositol + phosphate [RHEA:30735]
  1D-myo-inositol 5-phosphate + H2O = myo-inositol + phosphate [RHEA:44156]
  1D-myo-inositol 3-phosphate + H2O = myo-inositol + phosphate [RHEA:30739]
  beta-D-fructose 1-phosphate + H2O = D-fructose + phosphate [RHEA:35603]
  scyllo-inositol 1-phosphate + H2O = scyllo-inositol + phosphate [RHEA:82131]
  D-glucose 6-phosphate + H2O = D-glucose + phosphate [RHEA:16689]
Step 2 of 2: inositol-phosphate phosphatase (EC 3.1.3.25); D-galactose 1-phosphate phosphatase (EC 3.1.3.94). Genes: ENSAOWG00000002606.1 (A0A8B9P9Y8)
  a myo-inositol phosphate + H2O = myo-inositol + phosphate [RHEA:24056]
  1D-myo-inositol 5-phosphate + H2O = myo-inositol + phosphate [RHEA:44156]
  1D-myo-inositol 3-phosphate + H2O = myo-inositol + phosphate [RHEA:30739]
  1D-myo-inositol 6-phosphate + H2O = myo-inositol + phosphate [RHEA:44160]
  1D-myo-inositol 4-phosphate + H2O = myo-inositol + phosphate [RHEA:30735]
  glycerol 2-phosphate + H2O = glycerol + phosphate [RHEA:13105]
  alpha-D-galactose 1-phosphate + H2O = D-galactose + phosphate [RHEA:29315]
  alpha-D-glucose 1-phosphate + H2O = D-glucose + phosphate [RHEA:19933]
  1D-myo-inositol 1-phosphate + H2O = myo-inositol + phosphate [RHEA:27670]
  adenosine 2'-phosphate + H2O = adenosine + phosphate [RHEA:37343]
  1D-myo-inositol 2-phosphate + H2O = myo-inositol + phosphate [RHEA:44152]
  scyllo-inositol 1-phosphate + H2O = scyllo-inositol + phosphate [RHEA:82131]
  D-glucose 6-phosphate + H2O = D-glucose + phosphate [RHEA:16689]
  beta-D-fructose 1-phosphate + H2O = D-fructose + phosphate [RHEA:35603]
